angiotensin (1-7) signaling pathway
Sus scrofa, Rat Genome Database Pathway Ontology annotations

Angiotensin (1-7) is derived from angiotensin II through the action of angiotensin converting enzyme 2 (ACE2) or from angiotensin I through the action of neutral endopeptidase (NEP). Angiotensin (1-7) signaling appears to have a vasodilatory effect but the exact action of this peptide in humans remains to be established.

Identifier: PW:0000529
Parent terms: is a angiotensin signaling pathway
Evidence codes: ISO sequence orthology

Genes annotated directly (5):
- MME (membrane metalloendopeptidase): ISO PMID:10642323; ISO PMID:15638741
- MAS1 (MAS1 proto-oncogene, G protein-coupled receptor): ISO PMID:15951342; ISO PMID:16520407
- ACE (angiotensin I converting enzyme): ISO PMID:10642323; ISO PMID:15283675
- AGT (angiotensinogen): ISO PMID:15951342
- ACE2 (angiotensin converting enzyme 2): ISO PMID:15638741
